Organism: Pseudobutyrivibrio ruminis. Proteins placed by automatic annotation (unreviewed entries).

Sub-pathway: D-alanine from L-alanine
Step 1 of 1: alanine racemase (EC 5.1.1.1). Genes: SAMN02910377_02355 (A0A1H7LGW7), alr (CSX00_01665, A0A2G3EDU4)
  L-alanine = D-alanine [RHEA:20249]

Pathway: D-alanine biosynthesis (amino-acid biosynthesis) in Pseudobutyrivibrio ruminis.
